Polypeptide chain elongation in Luteimonas wenzhouensis

Class: Protein biosynthesis. Proteins placed by automatic annotation (unreviewed entries).

Other members. Genes: efp (FQY79_00380, A0A5C5U825)
